# Protein homeostasis > proteolysis > protease inhibitor activities > Kunitz protease inhibitor

Organism: Medicago truncatula
Source: MapMan bin assignment (PLAZA 5.0)

Genes assigned to this bin (48):
Medtr6g078290, Medtr6g078120, Medtr6g009563, Medtr1g057110, Medtr6g066210, Medtr6g059760, Medtr3g014870, Medtr6g065460, Medtr6g044810, Medtr6g078140, Medtr6g066190, Medtr8g060550, Medtr6g065570, Medtr6g078260, Medtr8g461690, Medtr3g463590, Medtr0211s0080, Medtr3g106585, Medtr6g017225, Medtr6g078070, Medtr6g059650, Medtr8g059790, Medtr6g044780, Medtr3g106620, Medtr6g078100,
Medtr6g045097, Medtr2g073010, Medtr6g059755, Medtr0302s0030, Medtr8g461050, Medtr6g078250, Medtr6g059810, Medtr6g059410, Medtr3g014820, Medtr6g059680, Medtr6g059530, Medtr6g059730, Medtr0084s0030, Medtr7g037410, Medtr2g072980, Medtr0100s0150, Medtr6g009650, Medtr6g045433, Medtr6g078280, Medtr6g045403, Medtr6g078040, Medtr7g108815, Medtr1g035770

Identifier: 19.4.6.2
Parent bin: Protein homeostasis > proteolysis > protease inhibitor activities
